Oxidative phosphorylation in Hynobius quelpaertensis

Class: Energy metabolism. Proteins placed by automatic annotation (unreviewed entries).

Member: cytochrome-c oxidase (EC 7.1.1.9). Genes: COI (L7NZB7), A0A650FIQ3, A0A650FIT7, A0A650FIU5, A0A650FIU8, A0A650FIU9, A0A650FIV0, A0A650FIV7, A0A650FIV8, A0A650FIW1, A0A650FIW8, A0A650FIY4, A0A650FIY5, A0A650FIY6, A0A650FIZ0, A0A650FIZ3, A0A650FIZ5, A0A650FIZ6, A0A650FIZ7, A0A650FIZ9, A0A650FJ05, A0A650FJ06, A0A650FJ10, A0A650FJ13, A0A650FJ15, A0A650FJ19, A0A650FJ34, A0A650FJ40, A0A650FJ46, A0A650FJ49, A0A650FJ61, A0A650FJ73, A0A650FJE8, A0A650FJF5, A0A650FJH9, A0A650FJK8, A0A650FUJ5
  4 Fe(II)-[cytochrome c] + O2 + 8 H(+)(in) = 4 Fe(III)-[cytochrome c] + 2 H2O + 4 H(+)(out) [RHEA:11436]
